Nitrate reduction (assimilation) in Penicillium subrubescens

Class: Nitrogen metabolism. Proteins placed by automatic annotation (unreviewed entries).

Member: nitrite reductase [NAD(P)H] (EC 1.7.1.4); nitrite reductase (NADH) (EC 1.7.1.15). Genes: PENSUB_12370 (A0A1Q5SZ76)
  NH4(+) + 3 NAD(+) + 2 H2O = nitrite + 3 NADH + 5 H(+) [RHEA:24628]
  NH4(+) + 3 NADP(+) + 2 H2O = nitrite + 3 NADPH + 5 H(+) [RHEA:24632]
